EMBL GEMs Cohnella thermotolerans DSM 17683: Pentose phosphate pathway
Organism: Cohnella thermotolerans DSM 17683
12 reactions and 14 genes.
The model file names no subsystems; reactions are grouped by the subsystem or pathway that their identifiers have in BiGG, VMH, KEGG or MetaCyc, so a group may be only a fragment of its pathway.

- 2-Dehydro-3-deoxy-D-gluconate 6-phosphate -> Glyceraldehyde 3-phosphate + Pyruvate in the cytosol. 2-dehydro-3-deoxy-phosphogluconate aldolase (EC 4.1.2.55), encoded by WP_027092327.1.
- Glyceraldehyde 3-phosphate + Sedoheptulose 7-phosphate <-> D-Erythrose 4-phosphate + D-Fructose 6-phosphate in the cytosol. Transaldolase (EC 2.2.1.2), encoded by WP_027091430.1 or WP_027093475.1.
- Sedoheptulose 1,7-bisphosphate <-> Dihydroxyacetone phosphate + D-Erythrose 4-phosphate in the cytosol. Sedoheptulose 1,7-bisphosphate D-glyceraldehyde-3-phosphate-lyase (EC 4.1.2.13), no gene assigned.
- D-Erythrose 4-phosphate + D-Xylulose 5-phosphate <-> D-Fructose 6-phosphate + Glyceraldehyde 3-phosphate in the cytosol. Transketolase (EC 2.2.1.1), encoded by WP_027093188.1 or WP_035158058.1.
- Alpha-D-Ribose 5-phosphate + D-Xylulose 5-phosphate <-> Glyceraldehyde 3-phosphate + Sedoheptulose 7-phosphate in the cytosol. Transketolase (EC 2.2.1.1), encoded by WP_027093188.1 or WP_035158058.1.
- ATP + Sedoheptulose 7-phosphate -> ADP + H+ + Sedoheptulose 1,7-bisphosphate in the cytosol. Phosphofructokinase (s7p) (EC 2.7.1.11), encoded by WP_027094374.1.
- D-Glucose 6-phosphate + Nicotinamide adenine dinucleotide phosphate <-> 6-phospho-D-glucono-1,5-lactone + H+ + Nicotinamide adenine dinucleotide phosphate - reduced in the cytosol. Glucose 6-phosphate dehydrogenase (EC 1.1.1.49), encoded by WP_027094691.1.
- 6-phospho-D-glucono-1,5-lactone + H2O -> 6-Phospho-D-gluconate + H+ in the cytosol. 6-phosphogluconolactonase (EC 3.1.1.31), encoded by WP_027092378.1 or WP_084423127.1.
- 6-Phospho-D-gluconate + Nicotinamide adenine dinucleotide phosphate -> CO2 + Nicotinamide adenine dinucleotide phosphate - reduced + D-Ribulose 5-phosphate in the cytosol. Phosphogluconate dehydrogenase (EC 1.1.1.44), encoded by WP_027091003.1.
- D-Ribulose 5-phosphate <-> D-Xylulose 5-phosphate in the cytosol. Ribulose 5-phosphate 3-epimerase (EC 5.1.3.1), encoded by WP_027090947.1.
- Alpha-D-Ribose 5-phosphate <-> D-Ribulose 5-phosphate in the cytosol. Ribose-5-phosphate isomerase (EC 5.3.1.6), encoded by WP_027091789.1 or WP_027094329.1.
- D-Glucose 6-phosphate <-> Beta D glucose 6 phosphate in the cytosol. Glucose 6 phosphate isomerase (EC 5.3.1.9), encoded by WP_027092853.1.